AGORA2 Escherichia coli ERR2221227: ROS detoxification
Organism: Escherichia coli ERR2221227
3 reactions and 6 genes.

1. Superoxide Dismutase (SPODM), EC 1.15.1.1
   2 H+ + 2 superoxide -> Hydrogen peroxide + O2  (cytosol)
   Genes: ERR2221227.contigs.RAST.CDS.1349 or ERR2221227.contigs.RAST.CDS.4167 or ERR2221227.contigs.RAST.CDS.4176

2. hydrogen peroxide reductase (thioredoxin) (THIORDXi), EC 1.11.1.7
   Hydrogen peroxide + Reduced thioredoxin -> 2 H2O + Oxidized thioredoxin  (cytosol)
   Genes: ERR2221227.contigs.RAST.CDS.3635

3. Hydrogen-Peroxide:Hydrogen-Peroxide Oxidoreductase Ec:1.11.1.6 (r0010)
   2 Hydrogen peroxide -> 2 H2O + O2  (cytosol)
   Genes: ERR2221227.contigs.RAST.CDS.1389 or ERR2221227.contigs.RAST.CDS.4091

Genes: ERR2221227.contigs.RAST.CDS.1349, ERR2221227.contigs.RAST.CDS.4167, ERR2221227.contigs.RAST.CDS.4176, ERR2221227.contigs.RAST.CDS.3635, ERR2221227.contigs.RAST.CDS.1389, ERR2221227.contigs.RAST.CDS.4091